Lysine biosynthesis in Anaerolinea thermophila UNI-1

Genome GCF_000199675.1 (Chloroflexota); 7 of 12 orthologous groups present.

- MetL1, Aspartate kinase (COG0527; EC 2.7.2.4): ANT_RS05385 (WP_013559501.1, 476 aa)
  L-aspartate + ATP = 4-phospho-L-aspartate + ADP
- Asd, Aspartate-semialdehyde dehydrogenase (COG0136; EC 1.2.1.11): ANT_RS05380 (WP_013559500.1, 352 aa)
  L-aspartate 4-semialdehyde + phosphate + NADP(+) = 4-phospho-L-aspartate + NADPH + H(+)
- AbgB, N-acetyldiaminopimelate deacetylase (COG1473; EC 3.5.1.47): ANT_RS09115 (WP_197534054.1, 392 aa)
  N-acetyl-(2S,6S)-2,6-diaminopimelate + H2O = (2S,6S)-2,6-diaminopimelate + acetate
- LysA, Diaminopimelate decarboxylase (COG0019; EC 4.1.1.20): ANT_RS07715 (WP_013559952.1, 431 aa)
  meso-2,6-diaminopimelate + H(+) = L-lysine + CO2
- ARO8, 2-aminoadipate aminotransferase (COG1167; EC 2.6.1.39): ANT_RS07440 (WP_041454816.1, 409 aa)
  L-2-aminoadipate + 2-oxoglutarate = 2-oxoadipate + L-glutamate
- LysX, LysW-2-aminoadipate ligase (COG0189; EC 6.3.2.43): ANT_RS04125 (WP_013559251.1, 282 aa), ANT_RS06220 (WP_013559663.1, 316 aa)
  [amino-group carrier protein]-C-terminal-L-glutamate + L-2-aminoadipate + ATP = [amino-group carrier protein]-C-terminal-N-(1,4-dicarboxybutan-1-yl)-L-glutamine + ADP + phosphate + H(+)
- Lys2b, 2-aminoadipate reductase (COG3320; EC 1.2.1.31): ANT_RS14290 (WP_041455071.1, 937 aa)
  (1) (S)-2-amino-6-oxohexanoate + NADP(+) + H2O = L-2-aminoadipate + NADPH + 2 H(+). (2) (S)-2-amino-6-oxohexanoate + NAD(+) + H2O = L-2-aminoadipate + NADH + 2 H(+)
Not found in this genome: DapA (COG0329), DapB (COG0289), DapD (COG2171), DapF (COG0253), Saccharopine reductase (COG1748)
